Organism: Oryza sativa ssp. indica
Source: MapMan bin assignment (PLAZA 5.0)

Genes assigned to this bin (1):
- OsR498G0101710100.01

MapMan bin: Carbohydrate metabolism > ribose metabolism > ribokinase
Identifier: 3.8.1
Parent bin: Carbohydrate metabolism > ribose metabolism
